Threonine biosynthesis in Edaphobacter flagellatus HZ411

Genome GCF_025264665.1 (Acidobacteriota); 2 of 3 orthologous groups present.

- ThrB, Homoserine kinase (COG0083; EC 2.7.1.39): KFE13_RS03880 (WP_260705865.1, 313 aa)
  L-homoserine + ATP = O-phospho-L-homoserine + ADP + H(+)
- ThrC, Threonine synthase (COG0498; EC 4.2.3.1): KFE13_RS01635 (WP_260705384.1, 428 aa), KFE13_RS03885 (WP_260706901.1, 428 aa), KFE13_RS06835 (WP_260706417.1, 422 aa)
  O-phospho-L-homoserine + H2O = L-threonine + phosphate
Not found in this genome: SrkA (COG2334)
